Organism: Marinifilum flexuosum. Proteins placed by automatic annotation (unreviewed entries).

Member: D-alanine--D-alanine ligase (EC 6.3.2.4). Genes: ddl (BXY64_2970, A0A419WWW8)
  2 D-alanine + ATP = D-alanyl-D-alanine + ADP + phosphate + H(+) [RHEA:11224]
Member: UDP-N-acetylmuramate dehydrogenase (EC 1.3.1.98). Genes: murB (BXY64_2696, A0A419X4F6)
  UDP-N-acetyl-alpha-D-muramate + NADP(+) = UDP-N-acetyl-3-O-(1-carboxyvinyl)-alpha-D-glucosamine + NADPH + H(+) [RHEA:12248]
Member: glutamate racemase (EC 5.1.1.3). Genes: murI (BXY64_0794, A0A419X7P4)
  L-glutamate = D-glutamate [RHEA:12813]
Member: UDP-N-acetylmuramoyl-L-alanine--D-glutamate ligase (EC 6.3.2.9). Genes: murD (BXY64_4022, A0A419WKS1)
  UDP-N-acetyl-alpha-D-muramoyl-L-alanine + D-glutamate + ATP = UDP-N-acetyl-alpha-D-muramoyl-L-alanyl-D-glutamate + ADP + phosphate + H(+) [RHEA:16429]
Member: UDP-N-acetylglucosamine 1-carboxyvinyltransferase (EC 2.5.1.7). Genes: murA (BXY64_0700, A0A419X7H8)
  phosphoenolpyruvate + UDP-N-acetyl-alpha-D-glucosamine = UDP-N-acetyl-3-O-(1-carboxyvinyl)-alpha-D-glucosamine + phosphate [RHEA:18681]
Member: UDP-N-acetylmuramate--L-alanine ligase (EC 6.3.2.8). Genes: murC (BXY64_4019, A0A419WKT3)
  UDP-N-acetyl-alpha-D-muramate + L-alanine + ATP = UDP-N-acetyl-alpha-D-muramoyl-L-alanine + ADP + phosphate + H(+) [RHEA:23372]
Member: UDP-N-acetylmuramoyl-L-alanyl-D-glutamate--2,6-diaminopimelate ligase (EC 6.3.2.13). Genes: murE (BXY64_4025, A0A419WKS4)
  UDP-N-acetyl-alpha-D-muramoyl-L-alanyl-D-glutamate + meso-2,6-diaminopimelate + ATP = UDP-N-acetyl-alpha-D-muramoyl-L-alanyl-gamma-D-glutamyl-meso-2,6-diaminopimelate + ADP + phosphate + H(+) [RHEA:23676]
Member: UDP-N-acetylmuramoyl-tripeptide--D-alanyl-D-alanine ligase (EC 6.3.2.10). Genes: murF (BXY64_0885, A0A419X834)
  D-alanyl-D-alanine + UDP-N-acetyl-alpha-D-muramoyl-L-alanyl-gamma-D-glutamyl-meso-2,6-diaminopimelate + ATP = UDP-N-acetyl-alpha-D-muramoyl-L-alanyl-gamma-D-glutamyl-meso-2,6-diaminopimeloyl-D-alanyl-D-alanine + ADP + phosphate + H(+) [RHEA:28374]
Member: phospho-N-acetylmuramoyl-pentapeptide-transferase (EC 2.7.8.13). Genes: mraY (BXY64_4024, A0A419WKS6)
  UDP-N-acetyl-alpha-D-muramoyl-L-alanyl-gamma-D-glutamyl-meso-2,6-diaminopimeloyl-D-alanyl-D-alanine + di-trans,octa-cis-undecaprenyl phosphate = di-trans,octa-cis-undecaprenyl diphospho-N-acetyl-alpha-D-muramoyl-L-alanyl-D-glutamyl-meso-2,6-diaminopimeloyl-D-alanyl-D-alanine + UMP [RHEA:28386]
Member: undecaprenyldiphospho-muramoylpentapeptide beta-N-acetylglucosaminyltransferase (EC 2.4.1.227). Genes: murG (BXY64_4020, A0A419WKS8)
  di-trans,octa-cis-undecaprenyl diphospho-N-acetyl-alpha-D-muramoyl-L-alanyl-D-glutamyl-meso-2,6-diaminopimeloyl-D-alanyl-D-alanine + UDP-N-acetyl-alpha-D-glucosamine = di-trans,octa-cis-undecaprenyl diphospho-[N-acetyl-alpha-D-glucosaminyl-(1->4)]-N-acetyl-alpha-D-muramoyl-L-alanyl-D-glutamyl-meso-2,6-diaminopimeloyl-D-alanyl-D-alanine + UDP + H(+) [RHEA:31227]
Other members. Genes: BXY64_2022 (A0A419X2L4)

Pathway: peptidoglycan biosynthesis (cell wall biogenesis) in Marinifilum flexuosum.
